Organism: Corymbia citriodora

Inferred computationally, by protein orthology, from the curated rice pathway; names of forms and residue numbers follow that pathway's proteins.

Steps, following the curated links (steps without a link are placed after those that make their inputs):

(1) Conversion of allantoin to allantoate
Inputs: H2O + allantoin [endoplasmic reticulum lumen]
Outputs: allantoate [endoplasmic reticulum lumen]
Catalyst: gene-BT93_E2381 [endoplasmic reticulum lumen], allantoinase activity (EC 3.5.2.5)
Where:
  allantoate = allantoic acid
Leads to: step 2

(2) Conversion of allantoate to ureidoglycine
Inputs: H2O + allantoate [endoplasmic reticulum lumen]
Outputs: S-ureidoglycine [endoplasmic reticulum lumen] + CO2 [endoplasmic reticulum lumen] + NH4+ [endoplasmic reticulum lumen]
Catalyst: gene-BT93_D0016 [endoplasmic reticulum lumen], allantoate deiminase activity (EC 3.5.3.9)
Where:
  S-ureidoglycine = (S)-2-ureidoglycine zwitterion
Leads to: step 3

(3) Conversion of ureidoglycine to ureidoglycolate
Inputs: S-ureidoglycine [endoplasmic reticulum lumen] + H2O
Outputs: S-(-)-Ureidoglycolate [endoplasmic reticulum lumen] + NH4+ [endoplasmic reticulum lumen]
Catalyst: gene-BT93_D1597 [endoplasmic reticulum lumen], ureidoglycine aminohydrolase activity (EC 3.5.3.26)
Where:
  S-(-)-Ureidoglycolate = (-)-ureidoglycolic acid
Leads to: step 4

(4) Conversion of ureidoglycolate to glyoxylate
Inputs: H2O + S-(-)-Ureidoglycolate [endoplasmic reticulum lumen]
Outputs: glyoxylate [endoplasmic reticulum lumen] + CO2 [endoplasmic reticulum lumen] + NH4+ [endoplasmic reticulum lumen]
Catalyst: gene-BT93_G1421 [endoplasmic reticulum lumen], ureidoglycolate hydrolase activity (EC 3.5.1.116)
Where:
  glyoxylate = glyoxylic acid
Leads to: step 5

(5) Conversion of glyoxylate to 2-hydroxy-3-oxopropanoic acid
Inputs: glyoxylate
Outputs: 2-hydroxy-3-oxopropanoic acid + CO2
Location: plastid stroma
Catalyst: Homologues of tartronate-semialdehyde synthase, tartronate-semialdehyde synthase activity (EC 4.1.1.47)
Where:
  Homologues of tartronate-semialdehyde synthase = any of gene-BT93_I0953, gene-BT93_K0394, gene-BT93_I0954, gene-BT93_J1285, gene-BT93_I0955, gene-BT93_D1061, gene-BT93_K0393

(6) Conversion of glycerate to 3-phosphoglycerate
Inputs: D-glycerate + ATP
Outputs: ADP + 3PG
Location: plastid stroma
Catalyst: gene-BT93_F3327 [chloroplast], glycerate kinase activity (EC 2.7.1.31)
Where:
  D-glycerate = D-glyceric acid
  3PG = 3-phosphonato-D-glycerate(3-)

Participating genes (12): gene-BT93_D0016, gene-BT93_D1061, gene-BT93_D1597, gene-BT93_E2381, gene-BT93_F3327, gene-BT93_G1421, gene-BT93_I0953, gene-BT93_I0954, gene-BT93_I0955, gene-BT93_J1285, gene-BT93_K0393, gene-BT93_K0394

Pathway: Allantoin degradation
Plant Reactome R-CCI-1119502; GO: allantoin catabolic process (GO:0000256)

Part of: Amine and polyamine biosynthesis